L-glutamate biosynthesis via GLT pathway in Xylaria flabelliformis

Class: Amino-acid biosynthesis. Proteins placed by automatic annotation (unreviewed entries).

Sub-pathway: L-glutamate from 2-oxoglutarate and L-glutamine (NAD(+) route)
Step 1 of 1: glutamate synthase (NADH) (EC 1.4.1.14). Genes: FHL15_001603 (A0A553IAU1)
  2 L-glutamate + NAD(+) = L-glutamine + 2-oxoglutarate + NADH + H(+) [RHEA:13753]
